EMBL GEMs Lactobacillus concavus DSM 17758: Cell Envelope Biosynthesis
Organism: Lactobacillus concavus DSM 17758
44 reactions and 25 genes.
The model file names no subsystems; reactions are grouped by the subsystem or pathway that their identifiers have in BiGG, VMH, KEGG or MetaCyc, so a group may be only a fragment of its pathway.

- Acyl carrier protein + ATP + Tetradecanoate (n-C14:0) -> AMP + Myristoyl-ACP (n-C14:0ACP) + Diphosphate in the cytosol. Acyl-[acyl-carrier-protein] synthetase (n-C14:0) (EC 6.2.1.20), no gene assigned.
- Acyl carrier protein + ATP + Tetradecenoate (n-C14:1) -> AMP + Diphosphate + Cis-tetradec-7-enoyl-[acyl-carrier protein] (n-C14:1) in the cytosol. Acyl-[acyl-carrier-protein] synthetase  (n-C14:1) (EC 6.2.1.20), no gene assigned.
- Acyl carrier protein + ATP + Hexadecanoate (n-C16:0) -> AMP + Palmitoyl-ACP (n-C16:0ACP) + Diphosphate in the cytosol. Acyl-[acyl-carrier-protein] synthetase  (n-C16:0) (EC 6.2.1.20), no gene assigned.
- Acyl carrier protein + ATP + Octadecenoate (n-C18:1) -> AMP + Cis-octadec-11-enoyl-[acyl-carrier protein] (n-C18:1) + Diphosphate in the cytosol. Acyl-[acyl-carrier-protein] synthetase  (n-C18:1), no gene assigned.
- Acyl carrier protein + ATP + Octadecanoate (n-C18:0) -> AMP + Octadecanoyl-ACP (n-C18:0ACP) + Diphosphate in the cytosol. Acyl-[acyl-carrier-protein] synthetase  (n-C18:0) (EC 6.2.1.20), no gene assigned.
- 2 D-Alanine + ATP <-> ADP + D-Alanyl-D-alanine + H+ + Phosphate in the cytosol. D-alanine-D-alanine ligase (reversible) (EC 6.3.2.4), encoded by WP_057825312.1.
- D-Alanyl-D-alanine + ATP + UDP-N-acetylmuramoyl-L-alanyl-D-gamma-glutamyl-meso-2,6-diaminopimelate -> ADP + H+ + Phosphate + UDP-N-acetylmuramoyl-L-alanyl-D-glutamyl-meso-2,6-diaminopimeloyl-D-alanyl-D-alanine in the cytosol. UDP-N-acetylmuramoyl-L-alanyl-D-glutamyl-meso-2,6-diaminopimeloyl-D-alanyl-D-alanine synthetase (EC 6.3.2.10), encoded by WP_057825314.1.
- Undecaprenyl phosphate + UDP-N-acetylmuramoyl-L-alanyl-D-glutamyl-meso-2,6-diaminopimeloyl-D-alanyl-D-alanine -> Undecaprenyl-diphospho-N-acetylmuramoyl-L-alanyl-D-glutamyl-meso-2,6-diaminopimeloyl-D-alanyl-D-alanine + UMP in the cytosol. Phospho-N-acetylmuramoyl-pentapeptide-transferase (meso-2,6-diaminopimelate) (EC 2.7.8.13), encoded by WP_057825467.1.
- UDP-N-acetyl-D-glucosamine + Undecaprenyl-diphospho-N-acetylmuramoyl-L-alanyl-D-glutamyl-meso-2,6-diaminopimeloyl-D-alanyl-D-alanine -> H+ + Undecaprenyl-diphospho-N-acetylmuramoyl-(N-acetylglucosamine)-L-ala-D-glu-meso-2,6-diaminopimeloyl-D-ala-D-ala + UDP in the cytosol. UDP-N-acetylglucosamine-N-acetylmuramyl-(pentapeptide)pyrophosphoryl-undecaprenol N-acetylglucosamine transferase (EC 2.4.1.227), encoded by WP_057825464.1.
- ATP [cytosol] + Coenzyme A [cytosol] + Dodecanoate (n-C12:0) [periplasm] + H+ [periplasm] -> AMP [cytosol] + Dodecanoyl-CoA (n-C12:0CoA) [cytosol] + H+ [cytosol] + Diphosphate [cytosol]. Fatty-acid-CoA ligase (dodecanoate transport via vectoral Co-A coupling), no gene assigned.
- Dodecanoyl-CoA (n-C12:0CoA) + H2O -> Coenzyme A + Dodecanoate (n-C12:0) + H+ in the cytosol. Fatty-acid-CoA thioesterase (dodecanoate) (EC 3.1.2.2), no gene assigned.
- Acyl carrier protein + ATP + Dodecanoate (n-C12:0) -> AMP + Dodecanoyl-ACP (n-C12:0ACP) + Diphosphate in the cytosol. Acyl-[acyl-carrier-protein] synthetase  (n-C12:0) (EC 6.2.1.), no gene assigned.
- ATP [cytosol] + Coenzyme A [cytosol] + H+ [periplasm] + Hexadecenoate (n-C16:1) [periplasm] -> AMP [cytosol] + H+ [cytosol] + Hexadecenoyl-CoA (n-C16:1CoA) [cytosol] + Diphosphate [cytosol]. Fatty-acid-CoA ligase (hexadecenoate transport via vectoral Co-A coupling), no gene assigned.
- H2O + Hexadecenoyl-CoA (n-C16:1CoA) -> Coenzyme A + H+ + Hexadecenoate (n-C16:1) in the cytosol. Fatty-acid-CoA thioesterase (hexadecenoate), no gene assigned.
- Acyl carrier protein + ATP + Hexadecenoate (n-C16:1) -> AMP + Cis-hexadec-9-enoyl-[acyl-carrier protein] (n-C16:1) + Diphosphate in the cytosol. Acyl-[acyl-carrier-protein] synthetase  (n-C16:1), no gene assigned.
- Acetyl-CoA + D-Glucosamine 1-phosphate -> N-Acetyl-D-glucosamine 1-phosphate + Coenzyme A + H+ in the cytosol. Glucosamine-1-phosphate N-acetyltransferase (EC 2.3.1.157), encoded by WP_057825295.1.
- N-Acetyl-D-glucosamine 1-phosphate + H+ + UTP -> Diphosphate + UDP-N-acetyl-D-glucosamine in the cytosol. UDP-N-acetylglucosamine diphosphorylase (EC 2.7.7.23), encoded by WP_057825295.1.
- Phosphoenolpyruvate + UDP-N-acetyl-D-glucosamine -> Phosphate + UDP-N-acetyl-3-O-(1-carboxyvinyl)-D-glucosamine in the cytosol. UDP-N-acetylglucosamine 1-carboxyvinyltransferase (EC 2.5.1.7), encoded by WP_057823369.1 or WP_057825307.1.
- H+ + Nicotinamide adenine dinucleotide phosphate - reduced + UDP-N-acetyl-3-O-(1-carboxyvinyl)-D-glucosamine -> Nicotinamide adenine dinucleotide phosphate + UDP-N-acetylmuramate in the cytosol. UDP-N-acetylenolpyruvoylglucosamine reductase (EC 1.3.1.98), encoded by WP_057823228.1.
- L-Alanine + ATP + UDP-N-acetylmuramate -> ADP + H+ + Phosphate + UDP-N-acetylmuramoyl-L-alanine in the cytosol. UDP-N-acetylmuramoyl-L-alanine synthetase (EC 6.3.2.8), encoded by WP_057823750.1.
- ATP + D-Glutamate + UDP-N-acetylmuramoyl-L-alanine -> ADP + H+ + Phosphate + UDP-N-acetylmuramoyl-L-alanyl-D-glutamate in the cytosol. UDP-N-acetylmuramoyl-L-alanyl-D-glutamate synthetase (EC 6.3.2.9), encoded by WP_057825466.1.
- Meso-2,6-Diaminoheptanedioate + ATP + UDP-N-acetylmuramoyl-L-alanyl-D-glutamate -> ADP + H+ + Phosphate + UDP-N-acetylmuramoyl-L-alanyl-D-gamma-glutamyl-meso-2,6-diaminopimelate in the cytosol. UDP-N-acetylmuramoyl-L-alanyl-D-glutamyl-meso-2,6-diaminopimelate synthetase (EC 6.3.2.13), encoded by WP_057823400.1 or WP_057823819.1 or WP_057824250.1.
- CTP + D-Glucose 1-phosphate + H+ <-> Diphosphate + CDP-glucose in the cytosol. Alpha-D-glucose cytidylyltransferase (EC 2.7.7.33), no gene assigned.
- CDP-glucose -> H2O + CDP-4-dehydro-6-deoxy-D-glucose in the cytosol. CDP glucose 4 6 dehydratase (EC 4.2.1.45), no gene assigned.
- H+ + Nicotinamide adenine dinucleotide - reduced + CDP-4-dehydro-6-deoxy-D-glucose -> H2O + Nicotinamide adenine dinucleotide + CDP-4-dehydro-3-6-dideoxy-D-glucose in the cytosol. CDP 4 dehydro 6 deoxyglucose reductase, no gene assigned.
- H+ + Nicotinamide adenine dinucleotide - reduced + CDP-4-dehydro-3-6-dideoxy-D-glucose -> Nicotinamide adenine dinucleotide + CDP-abequose in the cytosol. CDP abequose synthase, no gene assigned.
- DTTP + D-Glucose 1-phosphate + H+ -> DTDPglucose + Diphosphate in the cytosol. Glucose-1-phosphate thymidylyltransferase (EC 2.7.7.24), encoded by WP_057824561.1.
- DTDPglucose -> DTDP-4-dehydro-6-deoxy-D-glucose + H2O in the cytosol. DTDPglucose 4,6-dehydratase (EC 4.2.1.46), encoded by WP_057824563.1 or WP_057825872.1.
- DTDP-4-dehydro-6-deoxy-D-glucose -> DTDP-4-dehydro-6-deoxy-L-mannose in the cytosol. DTDP-4-dehydrorhamnose 3,5-epimerase (EC 5.1.3.13), encoded by WP_057824798.1.
- DTDP-4-dehydro-6-deoxy-L-mannose + H+ + Nicotinamide adenine dinucleotide phosphate - reduced -> DTDP-L-rhamnose + Nicotinamide adenine dinucleotide phosphate in the cytosol. DTDP-4-dehydrorhamnose reductase (EC 1.1.1.133), encoded by WP_057824564.1.
- D-Glucose 1-phosphate + H+ + UTP -> Diphosphate + UDPglucose in the cytosol. UTP-glucose-1-phosphate uridylyltransferase (irreversible) (EC 2.7.7.9), encoded by WP_057824946.1.
- D-Fructose 6-phosphate + L-Glutamine -> D-Glucosamine 6-phosphate + L-Glutamate in the cytosol. Glutamine-fructose-6-phosphate transaminase (EC 2.6.1.16), encoded by WP_057823913.1.
- D-Glucosamine 1-phosphate <-> D-Glucosamine 6-phosphate in the cytosol. Phosphoglucosamine mutase (EC 5.4.2.10), encoded by WP_057823911.1.
- D-Glutamate <-> L-Glutamate in the cytosol. Glutamate racemase (EC 5.1.1.3), encoded by WP_057824412.1.
- GDP + H+ + D-Mannose 1-phosphate -> GDP-D-mannose + Phosphate in the cytosol. Mannose-1-phosphate guanylyltransferase (GDP) (EC 2.7.7.22), no gene assigned.
- H2O + 1D-myo-Inositol 1-phosphate -> Myo-Inositol + Phosphate in the cytosol. Myo-inositol 1-phosphatase (EC 3.1.3.25), encoded by WP_057824360.1.
- 2 Undecaprenyl-diphospho-N-acetylmuramoyl-(N-acetylglucosamine)-L-ala-D-glu-meso-2,6-diaminopimeloyl-D-ala-D-ala -> 2 H+ + Two linked disacharide pentapeptide murein units (uncrosslinked, middle of chain) + 2 Undecaprenyl diphosphate in the extracellular space. Murein polymerizing transglycosylase, encoded by WP_057823842.1.
- Two linked disacharide pentapeptide murein units (uncrosslinked, middle of chain) -> D-Alanine + Two disacharide linked murein units, pentapeptide crosslinked tetrapeptide (A2pm->D-ala) (middle of chain) in the extracellular space. Murein crosslinking transpeptidase 1A:(A2pm->D-ala) (periplasm), encoded by WP_057823842.1.
- Two linked disacharide pentapeptide murein units (uncrosslinked, middle of chain) -> D-Alanyl-D-alanine + Two disacharide linked murein units, pentapeptide corsslinked tripeptide (A2pm->A2pm) (middle of chain) in the extracellular space. Murein crosslinking transpeptidase 1B:(A2pm->A2pm) (periplasm), encoded by WP_057823842.1.
- Two linked disacharide pentapeptide murein units (uncrosslinked, middle of chain) + Undecaprenyl-diphospho-N-acetylmuramoyl-(N-acetylglucosamine)-L-ala-D-glu-meso-2,6-diaminopimeloyl-D-ala-D-ala -> H+ + Three linked disacharide pentapeptide murein units (uncrosslinked, middle of chain) + Undecaprenyl diphosphate in the extracellular space. Murein polymerizing transglycosylase 2 (three linked units), encoded by WP_057823842.1.
- Three linked disacharide pentapeptide murein units (uncrosslinked, middle of chain) -> 2 D-Alanine + Three disacharide linked murein units (pentapeptide crosslinked tetrapeptide (A2pm->D-ala) tetrapeptide corsslinked tetrapeptide (A2pm->D-ala)) (middle of chain) in the extracellular space. Murein crosslinking transpeptidase 1A:(A2pm->D-ala) (periplasm), encoded by WP_057823842.1.
- H2O + Undecaprenyl diphosphate -> H+ + Phosphate + Undecaprenyl phosphate in the extracellular space. Undecaprenyl-diphosphatase (periplasm), encoded by WP_057824894.1.
- Acetyl-CoA + Undecaprenyl diphosphate galactose-rhamnose-mannose-abequose -> Coenzyme A + Undecaprenyl diphosphate galactose-rhamnose-mannose-abequose-acetyl in the cytosol. O-antigen Acetyl-Transferase, no gene assigned.
- H2O + Undecaprenyl diphosphate -> H+ + Phosphate + Undecaprenyl phosphate in the cytosol. Undecaprenyl-diphosphatase, encoded by WP_057824894.1.

Genes: WP_057825312.1, WP_057825295.1, WP_057824561.1, WP_057824946.1, WP_057823913.1, WP_057824412.1, WP_057823842.1, WP_057824360.1, WP_057825467.1, WP_057823911.1, WP_057824798.1, WP_057824564.1, WP_057824563.1, WP_057825872.1, WP_057823400.1, WP_057823819.1, WP_057824250.1, WP_057823369.1, WP_057825307.1, WP_057825464.1, WP_057825466.1, WP_057823750.1, WP_057823228.1, WP_057824894.1, WP_057825314.1